crp
Organism: Xenopus tropicalis

Receptors in cell-cell communication lists:
- c4bpa: listed by ConnectomeDB2025; inferred from the human pair; PMID 8906746
- fcgr1: listed by ConnectomeDB2025; inferred from the human pair; PMID 18412163, 33790888
- peli2: listed by ConnectomeDB2025; inferred from the human pair; PMID 21821723
- vcam1: listed by ConnectomeDB2025; inferred from the human pair; PMID 33790888
- wac (WW domain-containing adapter protein with coiled-coil): listed by ConnectomeDB2025; inferred from the human pair; PMID 33790888